ATP-dependent chromatin remodelers

Organism: Mus musculus
Source: Reactome R-MMU-9932444

Inferred computationally, by protein orthology, from the curated human pathway; names of forms and residue numbers follow that pathway's proteins.

Parent pathway: Chromatin organization
Child pathways:
- CHD chromatin remodelers
- SWI/SNF chromatin remodelers

PMID: 23911317, 32958894, 16263726, 15040448, 11583616, 38081975, 12419247, 16708073, 22952240, 16372014, 21358755, 17582821, 11242053, 14536084, 28512350, 11242054, 17081121

Genes (sub-pathways included) (106): Actg1, Actl6a, Adnp, Arid1a, Arid1b, Bcl11a, Bcl11b, Bcl7a, Bcl7b, Bcl7c, Bicra, Bicral, Brd7, Brd9, Cbx1, Cbx3, Cdk2ap1, Cdk2ap2, Chd3, Chd4, Chd5, Chd7, Chd8, Ctnnb1, Dpf1, Dpf2, Dpf3, Fam124b, Gatad2a, Gatad2b, H2ab1, H2ab2, H2ab3, H2ac1, H2ac10, H2ac11, H2ac12, H2ac13, H2ac15, H2ac20, H2ac22, H2ac23, H2ac4, H2ac6, H2ac7, H2ac8, H2aj, H2ax, H2az2, H2bc1, H2bc12, H2bc18, H2bc21, H2bc22, H2bc26, H2bc27, H2bc3, H2bc4, H2bc7, H2bc9, H3-3a, H3c1, H3c2, H4c1, Hdac1, Hdac2, Hist1h2ap, Hist2h2aa1, Ikzf1, Ikzf2, Ikzf3, Mbd2, Mbd3, Mbd3l1, Mbd3l2, Mta1, Mta2, Mta3, Nr2c2, Nr2f2, Pbrm1, Phf10, Phf6, Pwwp2a, Pwwp2b, Rbbp4, Rbbp7, Smarca2, Smarca4, Smarcb1, Smarcc1, Smarcc2, Smarcd1, Smarcd2, Smarcd3, Smarce1, Ss18, Ss18l1, Sumo1, Ube2i, Wdr5, Zfp532, Zfp592, Zfp687, Zfp827, Zmynd8